# Bacterial secretion system - Pseudochrobactrum sp. XF203
KEGG pathway psxf03070
Organism: Pseudochrobactrum sp. XF203 (Prokaryotes > Bacteria > Alphaproteobacteria > Pseudochrobactrum)
Derived from the reference map by orthology, which does not show that the pathway is active here.
Class: Environmental Information Processing > Membrane transport

Gram-negative bacteria secrete a wide range of proteins whose functions include biogenesis of organelles, such as pilli and flagella, nutrient acquisition, virulence, and efflux of drugs and other toxins. Six distinct secretion systems have been shown to mediate protein export through the inner and outer membranes of Gram-negative bacteria. These pathways are highly conserved throughout the Gram-negative bacterial species. In Gram-positive bacteria, secreted proteins are commonly translocated across the single membrane by the Sec pathway or the two-arginine (Tat) pathway.

## Genes
  LDL70_06920: TolC family outer membrane protein [K12340]
  secD (LDL70_08735): (GenBank) protein translocase subunit SecD [K12257]
  secD (LDL70_09590): (GenBank) protein translocase subunit SecD [K12257]
  secE (LDL70_09240): (GenBank) preprotein translocase subunit SecE [K03073]
  secG (LDL70_05830): (GenBank) preprotein translocase subunit SecG [K03075]
  secY (LDL70_09070): (GenBank) preprotein translocase subunit SecY [K03076]
  yajC (LDL70_08740): (GenBank) preprotein translocase subunit YajC [K03210]
  yidC (LDL70_11940): (GenBank) membrane protein insertase YidC [K03217]
  secA (LDL70_12910): (GenBank) preprotein translocase subunit SecA [K03070; EC 7.4.2.8]
  ftsY (LDL70_14890): (GenBank) signal recognition particle-docking protein FtsY [K03110]
  secB (LDL70_15100): (GenBank) protein-export chaperone SecB [K03071]
  ffh (LDL70_13760): (GenBank) signal recognition particle protein [K03106; EC 3.6.5.4]
  LDL70_08775: twin-arginine translocase TatA/TatE family subunit [K03116]
  tatB (LDL70_08770): (GenBank) Sec-independent protein translocase protein TatB [K03117]
  tatC (LDL70_08765): (GenBank) twin-arginine translocase subunit TatC [K03118]
  LDL70_14010
